Polypeptide chain elongation in Chryseobacterium oleae

Class: Protein biosynthesis. Proteins placed by automatic annotation (unreviewed entries).

Other members. Genes: efp (SAMN05421594_1118, A0A1I4WE17)
